One subsystem of EMBL GEMs Deinococcus geothermalis DSM 11300, a genome-scale metabolic model of Deinococcus geothermalis DSM 11300: 9 reactions and 9 genes.
The model file names no subsystems; reactions are grouped by the subsystem or pathway that their identifiers have in BiGG, VMH, KEGG or MetaCyc, so a group may be only a fragment of its pathway.

1. 4 hydroxybenzoate NADPHoxygen oxidoreductase  3 hydroxylating, EC 1.14.13.33
   4-Hydroxybenzoate + H+ + Nicotinamide adenine dinucleotide phosphate - reduced + O2 → H2O + Nicotinamide adenine dinucleotide phosphate + 3,4-Dihydroxybenzoate  (cytosol)
   Genes: WP_011525672.1

2. Protocatechuate 3 4 dioxygenase, EC 1.13.11.3
   O2 + 3,4-Dihydroxybenzoate → 2 H+ + Cis,cis-Butadiene-1,2,4-tricarboxylate  (cytosol)
   Genes: WP_011525668.1 and WP_011525669.1

3. MUCCY kt, EC 5.5.1.2
   H+ + Cis,cis-Butadiene-1,2,4-tricarboxylate → 4-Carboxymuconolactone  (cytosol)
   Genes: WP_011525670.1

4. 4CMLCL kt, EC 4.1.1.44
   H+ + 4-Carboxymuconolactone → CO2 + 5-Oxo-4,5-dihydrofuran-2-acetate  (cytosol)
   Genes: WP_041221577.1

5. 3-oxoadipate enol-lactone hydrolase, EC 3.1.1.24
   H2O + 5-Oxo-4,5-dihydrofuran-2-acetate → H+ + 3-Oxoadipate  (cytosol)
   Genes: WP_011525667.1 or WP_011531110.1

6. 3-oxoadipate CoA-transferase, EC 2.8.3.6
   Succinyl-CoA + 3-Oxoadipate → 3-Oxoadipyl-CoA + Succinate  (cytosol)

7. Benzoate 1,2-dioxygenase, EC 1.14.12.10
   H+ + Nicotinamide adenine dinucleotide - reduced + O2 + Benzoate → Nicotinamide adenine dinucleotide + Cis-1,2-Dihydroxycyclohexa-3,5-diene-1-carboxylate  (cytosol)

8. 1,2-dihydrodihydroxybenzoate dehydrogenase, EC 1.3.1.25
   Nicotinamide adenine dinucleotide + Cis-1,2-Dihydroxycyclohexa-3,5-diene-1-carboxylate → CO2 + Nicotinamide adenine dinucleotide - reduced + Catechol  (cytosol)
   Genes: WP_011525658.1

9. Dehydroshikimate dehydratase, EC 4.2.1.118
   3-Dehydroshikimate → H2O + 3,4-Dihydroxybenzoate  (cytosol)
   Genes: WP_011525678.1

Genes: WP_041221577.1, WP_011525672.1, WP_011525658.1, WP_011525678.1, WP_011525670.1, WP_011525667.1, WP_011531110.1, WP_011525668.1, WP_011525669.1

Subsystem: Aromatic Compounds Degradation, B Ketoadipate pathway